Ubiquinone biosynthesis in Grifola frondosa

Class: Cofactor biosynthesis. Proteins placed by automatic annotation (unreviewed entries).

Member: 4-hydroxybenzoate polyprenyltransferase (EC 2.5.1.39). Genes: Coq2 (A0H81_03974, A0A1C7MIK3)
  an all-trans-polyprenyl diphosphate + 4-hydroxybenzoate = a 4-hydroxy-3-(all-trans-polyprenyl)benzoate + diphosphate [RHEA:44504]
Member: 3-demethoxyubiquinol 3-hydroxylase (EC 1.14.99.60). Genes: coq7 (A0H81_04712, A0A1C7MGF7)
  a 5-methoxy-2-methyl-3-(all-trans-polyprenyl)benzene-1,4-diol + AH2 + O2 = a 3-demethylubiquinol + A + H2O [RHEA:50908]
Member: 4-hydroxy-3-methoxy-5-polyprenylbenzoate decarboxylase (EC 4.1.1.130). Genes: COQ4 (A0H81_13799, A0A1C7LNR8)
  a 4-hydroxy-3-methoxy-5-(all-trans-polyprenyl)benzoate + H(+) = a 2-methoxy-6-(all-trans-polyprenyl)phenol + CO2 [RHEA:81179]
